A KEGG organism pathway
Organism: Corynebacterium wankanglinii (Prokaryotes > Bacteria > Actinomycetota > Corynebacterium)
Projected from a reference pathway through KEGG orthologs, so not all of it need apply to this organism.

## Interactions and regulation (reference wiring, genes placed by orthology)
* Key: -> activation, -| inhibition, => induced expression, =| repressed expression, --- binding, -+- dissociation, ..> indirect effect, -/- lost interaction, ... state change.
* IA203_05510 [iscS] -> IA203_03455 [moeZR]

## Genes
* IA203_05510: cysteine desulfurase [K04487; EC 2.8.1.7]
* mnmA (IA203_05575): tRNA 2-thiouridine(34) synthase MnmA [K00566; EC 2.8.1.13]
* IA203_03455: ThiF family adenylyltransferase [K21147; EC 2.7.7.80, 2.7.7.-, 2.8.1.11, 2.8.1.-]
* thiS (IA203_03465): sulfur carrier protein ThiS [K03154]

Name of this pathway: Sulfur relay system - Corynebacterium wankanglinii
KEGG pathway cwk04122
Class: Genetic Information Processing > Folding, sorting and degradation
